# DGKK
Organism: Homo sapiens
Evidence: text mining, prediction, high-throughput screens or automatic expansion of pathway diagrams; not curated as such by hand
Identifier: Q5KSL6
Protein name: Diacylglycerol kinase kappa

Text-mined or predicted regulation:
- Transcription factors without a cited paper, each regulates transcription of DGKK: CEBPA, CTCF, FOS, HNF4A, STAT1 [PAZAR, DoRothEA confidence D]

Intercellular roles and location: intracellular, plasma membrane